Organism: Sphingobium psychrophilum. Proteins placed by automatic annotation (unreviewed entries).

Member: L-erythrulose-1-phosphate isomerase (EC 5.3.1.33). Genes: tpiA (HHL08_07925, A0A7X9WUB0)
  L-erythrulose 1-phosphate = D-erythrulose 4-phosphate [RHEA:49588]

Pathway: erythritol degradation (carbohydrate metabolism) in Sphingobium psychrophilum.
